# Bacterial secretion system - Microcystis viridis
KEGG pathway mvz03070
Organism: Microcystis viridis (Prokaryotes > Bacteria > Cyanobacteriota > Microcystis)
The steps and any description are KEGG's general ones. This genome's genes are matched to them by orthology.
Class: Environmental Information Processing > Membrane transport

Gram-negative bacteria secrete a wide range of proteins whose functions include biogenesis of organelles, such as pilli and flagella, nutrient acquisition, virulence, and efflux of drugs and other toxins. Six distinct secretion systems have been shown to mediate protein export through the inner and outer membranes of Gram-negative bacteria. These pathways are highly conserved throughout the Gram-negative bacterial species. In Gram-positive bacteria, secreted proteins are commonly translocated across the single membrane by the Sec pathway or the two-arginine (Tat) pathway.

## Genes
  myaer102_27050: hemolysin secretion protein [K11003]
  myaer102_11000: hypothetical protein [K11003]
  myaer102_10990: ABC-transporter ATP-binding protein [K11004]
  myaer102_27040: ABC-transporter ATP-binding protein [K11004]
  secD (myaer102_40460): protein-export membrane protein SecD [K03072]
  secF (myaer102_40470): protein-export membrane protein SecF [K03074]
  secE (myaer102_11550): preprotein translocase SecE subunit [K03073]
  secG (myaer102_07660): preprotein translocase SecG subunit [K03075]
  secY (myaer102_29450): preprotein translocase SecY subunit [K03076]
  oxaA (myaer102_38970): inner membrane protein OxaA [K03217]
  secA (myaer102_07350): preprotein translocase SecA subunit [K03070; EC 7.4.2.8]
  ftsY (myaer102_39660): cell division protein FtsY [K03110]
  ffh (myaer102_26340): signal recognition particle protein [K03106; EC 3.6.5.4]
  myaer102_26620: putative TatA protein [K03116]
  myaer102_23660: twin-arginine translocation protein like [K03116]
  tatC (myaer102_08420): Sec-independent protein translocase [K03118]
